Pathway: Biosynthesis of enediyne antibiotics - Micromonospora cathayae
KEGG pathway mcay01059
Organism: Micromonospora cathayae (Prokaryotes > Bacteria > Actinomycetota > Micromonospora)
Genes are placed on KEGG's reference pathway by orthology. The organism may not use every step.
Only part of this genome's gene assignments is listed here.
Class: Metabolism > Metabolism of terpenoids and polyketides

Enediyne natural products are potent antitumor antibiotics produced by a variety of Actinomycetes. Enediyne has a unique structure consisting of three building blocks: aromatic, sugar and enediyne core. The enediyne core contains two acetylenic groups conjugated to a double bond in a 9- or 10-membered ring, and it is synthesized by an iterative type I polyketide synthase and other tailoring proteins. The 10-membered enediyne such as calicheamicin also contains an allylic trisulfide group, which acts as a trigger for diradical formation. This diagram shows the biosynthesis of C-1027, maduropeptin, neocarzinostatin, kedarcidin and calicheamicin. Some aromatic moieties are synthesized via iterative type I polyketide synthases, and others are derived from chorismate and aromatic amino acids such as tyrosine and azatyrosine. Finally, the aromatic and sugar building blocks are attached to the enediyne core by acyltransferases, condensation enzymes and glucosyltransferases.

Genes
* PVK37_19285: enediyne biosynthesis protein CalE1 [K21168]
